Organism: Formosa sediminum PS13, genome GCF_007197735.1 (Bacteroidota); 8 of 12 orthologous groups of one pathway present.

- MenF, Isochorismate synthase (COG1169; EC 5.4.4.2): FNB79_RS12375 (WP_143381600.1, 373 aa)
  chorismate = isochorismate
- MenD, 2-succinyl-5-enolpyruvyl-6-hydroxy-3-cyclohexene-1-carboxylate synthase (COG1165; EC 2.2.1.9): FNB79_RS12380 (WP_143381601.1, 583 aa)
  isochorismate + 2-oxoglutarate + H(+) = 5-enolpyruvoyl-6-hydroxy-2-succinyl-cyclohex-3-ene-1-carboxylate + CO2
- MenH, 2-succinyl-6-hydroxy-2,4-cyclohexadiene-1-carboxylate synthase (COG0596; EC 4.2.99.20): FNB79_RS02620 (WP_143379819.1, 254 aa), FNB79_RS05425 (WP_143380345.1, 257 aa), FNB79_RS06380 (WP_143382573.1, 255 aa), FNB79_RS11745 (WP_143381493.1, 333 aa), FNB79_RS11785 (WP_143382625.1, 315 aa), FNB79_RS11790 (WP_143381498.1, 326 aa), FNB79_RS15365 (WP_143382199.1, 300 aa)
  5-enolpyruvoyl-6-hydroxy-2-succinyl-cyclohex-3-ene-1-carboxylate = (1R,6R)-6-hydroxy-2-succinyl-cyclohexa-2,4-diene-1-carboxylate + pyruvate
- MenE/FadK, O-succinylbenzoic acid-CoA ligase (COG0318; EC 6.2.1.26): FNB79_RS12420 (WP_143381608.1, 358 aa)
  2-succinylbenzoate + ATP + CoA = 2-succinylbenzoyl-CoA + AMP + diphosphate
- MenB, 1,4-dihydroxy-2-naphthoyl-CoA synthase (COG0447; EC 4.1.3.36): FNB79_RS12395 (WP_143381604.1, 279 aa)
  2-succinylbenzoyl-CoA + H(+) = 1,4-dihydroxy-2-naphthoyl-CoA + H2O
- FadM, 1,4-dihydroxy-2-naphthoyl-CoA hydrolase (COG0824; EC 3.1.2.28): FNB79_RS05065 (WP_143380274.1, 162 aa), FNB79_RS15745 (WP_143382269.1, 129 aa), FNB79_RS17100 (WP_143382521.1, 134 aa)
  1,4-dihydroxy-2-naphthoyl-CoA + H2O = 1,4-dihydroxy-2-naphthoate + CoA + H(+)
- MenA, 1,4-dihydroxy-2-naphthoate polyprenyltransferase (COG1575; EC 2.5.1.74): FNB79_RS12400 (WP_143381605.1, 300 aa)
  an all-trans-polyprenyl diphosphate + 1,4-dihydroxy-2-naphthoate + H(+) = a 2-demethylmenaquinol + CO2 + diphosphate
- Add, 6-amino-6-deoxyfutalosine deaminase (COG1816; EC 3.5.4.40): FNB79_RS01810 (WP_143379670.1, 340 aa)
  6-amino-6-deoxyfutalosine + H2O + H(+) = futalosine + NH4(+)
Not found in this genome: MenC (COG1441), MqnA (COG1427), MtnN (COG0775), MqnD (COG2107)

Pathway or system: Menaquinone biosynthesis.
